Sulfur metabolism - Spiroplasma taiwanense
KEGG pathway stai00920
Organism: Spiroplasma taiwanense (Prokaryotes > Bacteria > Mycoplasmatota > Spiroplasma)
Derived from the reference map by orthology, which does not show that the pathway is active here.
Class: Metabolism > Energy metabolism

Sulfur is an essential element for life and the metabolism of organic sulfur compounds plays an important role in the global sulfur cycle. Sulfur occurs in various oxidation states ranging from +6 in sulfate to -2 in sulfide (H2S). Sulfate reduction can occur in both an energy consuming assimilatory pathway and an energy producing dissimilatory pathway. The assimilatory pathway, which is found in a wide range of organisms, produces reduced sulfur compounds for the biosynthesis of S-containing amino acids and does not lead to direct excretion of sulfide. In the dissimilatory pathway, which is restricted to obligatory anaerobic bacterial and archaeal lineages, sulfate (or sulfur) is the terminal electron acceptor of the respiratory chain producing large quantities of inorganic sulfide. Both pathways start from the activation of sulfate by reaction with ATP to form adenylyl sulfate (APS). In the assimilatory pathway APS is converted to 3'-phosphoadenylyl sulfate (PAPS) and then reduced to sulfite, and sulfite is further reduced to sulfide by the assimilatory sulfite reductase. In the dissimilatory pathway APS is directly reduced to sulfite, and sulfite is further reduced to sulfide by the dissimilatory sulfite reductase. The capacity for oxidation of sulfur is quite widespread among bacteria and archaea, comprising phototrophs and chemolithoautotrophs. The SOX (sulfur-oxidation) system is a well-known sulfur oxidation pathway and is found in both photosynthetic and non-photosynthetic sulfur-oxidizing bacteria. Green sulfur bacteria and purple sulfur bacteria carry out anoxygenic photosynthesis with reduced sulfur compounds such as sulfide and elemental sulfur, as well as thiosulfate (in some species with the SOX system), as the electron donor for photoautotrophic growth. In some chemolithoautotrophic sulfur oxidizers (such as Thiobacillus denitrificans), it has been suggested that dissimilatory sulfur reduction enzymes operate in the reverse direction, forming a sulfur oxidation pathway from sulfite to APS and then to sulfate.

Reactions
  3'-Phosphoadenylyl sulfate => Adenylyl sulfate. 3'-Phosphoadenylyl sulfate + H2O <=> Adenylyl sulfate + Orthophosphate (R00508, EC 3.1.3.7). Catalysed by bifunctional oligoribonuclease and PAP phosphatase NrnA: STAIW_v1c07210, STAIW_v1c10630.
  Thiosulfate => Sulfite. Thiosulfate + Cyanide ion <=> Sulfite + Thiocyanate (R01931, EC 2.8.1.1). Catalysed by thiosulfate sulfurtransferase: STAIW_v1c02510.
